Organism: Brassica oleracea
Source: MapMan bin assignment (PLAZA 5.0)

Genes assigned to this bin (5):
BolC3t14906H, BolC4t28171H, BolC1t00071H, BolC3t16665H, BolC4t22527H

MapMan bin: Nucleotide metabolism > pyrimidines > catabolism > alanine aminotransferase (PYD4)
Identifier: 6.2.4.6
Parent bin: Nucleotide metabolism > pyrimidines > catabolism
